# Vitamin B6 metabolism - Actinoalloteichus caeruleus
KEGG pathway acau00750
Organism: Actinoalloteichus caeruleus (Prokaryotes > Bacteria > Actinomycetota > Actinoalloteichus)
Derived from the reference map by orthology, which does not show that the pathway is active here.
Only part of this genome's gene assignments is listed here.
Class: Metabolism > Metabolism of cofactors and vitamins

Reactions
2-Oxo-3-hydroxy-4-phosphobutanoate <=> O-Phospho-4-hydroxy-L-threonine. O-Phospho-4-hydroxy-L-threonine + 2-Oxoglutarate <=> 2-Oxo-3-hydroxy-4-phosphobutanoate + L-Glutamate (R05085, EC 2.6.1.52). Catalysed by phosphoserine aminotransferase: serC (ACOJVX_02240).
Pyridoxine phosphate => Pyridoxal phosphate. Pyridoxine phosphate + Oxygen <=> Hydrogen peroxide + Pyridoxal phosphate (R00278, EC 1.4.3.5). Catalysed by pyridoxamine 5'-phosphate oxidase: pdxH (ACOJVX_02245).
D-Ribose 5-phosphate + D-Glyceraldehyde 3-phosphate + L-Glutamine => Pyridoxal phosphate. D-Ribose 5-phosphate + D-Glyceraldehyde 3-phosphate + L-Glutamine <=> Pyridoxal phosphate + L-Glutamate + 3 H2O + Orthophosphate (R10089, EC 4.3.3.6). Catalysed by pyridoxal 5'-phosphate synthase pdxS subunit: pdxS (ACOJVX_07735); pyridoxal 5'-phosphate synthase pdxT subunit: pdxT (ACOJVX_07755).
O-Phospho-4-hydroxy-L-threonine => 4-Hydroxy-L-threonine. O-Phospho-4-hydroxy-L-threonine + H2O <=> 4-Hydroxy-L-threonine + Orthophosphate (R05086, EC 4.2.3.1). Catalysed by threonine synthase: thrC (ACOJVX_19265), thrC (ACOJVX_19330), thrC (ACOJVX_20445).
Pyridoxine <=> Pyridoxal. Pyridoxine + Oxygen <=> Pyridoxal + Hydrogen peroxide (R01711, EC 1.4.3.5). Catalysed by pyridoxamine 5'-phosphate oxidase: pdxH.
Pyridoxamine phosphate => Pyridoxal phosphate. Pyridoxamine phosphate + H2O + Oxygen <=> Pyridoxal phosphate + Ammonia + Hydrogen peroxide (R00277, EC 1.4.3.5). Catalysed by pyridoxamine 5'-phosphate oxidase: pdxH.
Pyridoxamine <=> Pyridoxal. Pyridoxamine + H2O + Oxygen <=> Pyridoxal + Ammonia + Hydrogen peroxide (R01710, EC 1.4.3.5). Catalysed by pyridoxamine 5'-phosphate oxidase: pdxH.

Modules complete in this genome
Pyridoxal phosphate biosynthesis, R5P + glyceraldehyde-3P + glutamine => pyridoxal-P (M00916)
